A KEGG organism pathway
Organism: Bombus affinis (rusty patched bumble bee) (Eukaryotes > Animals > Insects > Hymenoptera)
The steps and any description are KEGG's general ones. This genome's genes are matched to them by orthology.

Genes
* pyd (126922131): tight junction protein ZO-1 isoform X1 [K05701]
* shot (126914377): dystonin isoform X1 [K10382]
* LanA (126918687): laminin subunit alpha [K06240]
* 126920895: collagen alpha-5(IV) chain-like isoform X1 [K06237]
* Col4a1 (126921152): collagen alpha-1(IV) chain isoform X1 [K06237]
* 126921153: collagen alpha-1(IV) chain [K06237]
* Liprin-gamma (126923312): uncharacterized protein LOC126923312 isoform X1 [K28344]
* 126915459: hemocyte protein-glutamine gamma-glutamyltransferase-like [K05619; EC 2.3.2.13]
* Tg (126921903): annulin isoform X1 [K05619; EC 2.3.2.13]
* 126915689: elongation of very long chain fatty acids protein 4-like [K10249; EC 2.3.1.199]
* Fatp3 (126914026): long-chain fatty acid transport protein 4 [K08745; EC 6.2.1.-]
* Fatp1 (126916798): long-chain fatty acid transport protein 4 [K08745; EC 6.2.1.-]
* 126921164: long-chain fatty acid transport protein 1-like [K08745; EC 6.2.1.-]
* lace (126920201): serine palmitoyltransferase 2 [K00654; EC 2.3.1.50]
* Spt-I (126926523): serine palmitoyltransferase 1 [K00654; EC 2.3.1.50]
* Kdsr (126915601): 3-ketodihydrosphingosine reductase [K04708; EC 1.1.1.102]
* GlcT (126917066): ceramide glucosyltransferase isoform X1 [K00720; EC 2.4.1.80]
* 126915089: lysosomal acid glucosylceramidase-like isoform X1 [K01201; EC 3.2.1.45]
* 126915100: lysosomal acid glucosylceramidase-like isoform X1 [K01201; EC 3.2.1.45]
* mts (126914977): serine/threonine-protein phosphatase 2A catalytic subunit alpha isoform [K04382; EC 3.1.3.16]
* Pp2A-29B (126915283): serine/threonine-protein phosphatase 2A 65 kDa regulatory subunit A alpha isoform isoform X1 [K03456]
* tws (126923963): serine/threonine-protein phosphatase 2A 55 kDa regulatory subunit B alpha isoform isoform X1 [K04354]
* 126915465: serine/threonine-protein phosphatase 2A regulatory subunit B'' subunit gamma-like [K11583]
* 126927684: uncharacterized protein LOC126927684 isoform X1 [K11583]
* wdb (126921740): serine/threonine-protein phosphatase 2A 56 kDa regulatory subunit epsilon isoform-like isoform X1 [K11584]
* 126925050: serine/threonine-protein phosphatase 2A 56 kDa regulatory subunit gamma isoform-like isoform X1 [K11584]
* 126923292: furin-like protease 1, isoforms 1/1-X/2 isoform X1 [K01349; EC 3.4.21.75]
* 126914521: bleomycin hydrolase isoform X1 [K01372; EC 3.4.22.40]

The pathway described above: Cornified envelope formation - Bombus affinis (rusty patched bumble bee)
KEGG pathway baff04382
Class: Organismal Systems > Development and regeneration
